Secondary transporters in Aerococcus urinae CCUG36881
Subsystem of EMBL GEMs Aerococcus urinae CCUG36881, a genome-scale metabolic model of Aerococcus urinae CCUG36881. It holds 3 reactions and 2 genes.
The model file names no subsystems; reactions are grouped by the subsystem or pathway that their identifiers have in BiGG, VMH, KEGG or MetaCyc, so a group may be only a fragment of its pathway.

reaction | equation | compartment | EC | gene rule | PMID
CHORt2: Chorismate transport inout via proton symport | H+ [extracellular space] + Chorismate [extracellular space] <=> Chorismate [cytosol] + H+ [cytosol] | several | - | - | -
DDGLCNt2r: 2-dehydro-3-deoxy-D-gluconate transport via proton symport, reversible | 2-Dehydro-3-deoxy-D-gluconate [extracellular space] + H+ [extracellular space] <=> 2-Dehydro-3-deoxy-D-gluconate [cytosol] + H+ [cytosol] | several | - | AWM73_RS04705 or AWM73_RS07500 | -
SBTt2: D sorbitol transport in via proton symport | H+ [extracellular space] + D-Sorbitol [extracellular space] => H+ [cytosol] + D-Sorbitol [cytosol] | several | - | - | -